# Fluorobenzoate degradation - Rhodopseudomonas boonkerdii
KEGG pathway rbk00364
Organism: Rhodopseudomonas boonkerdii (Prokaryotes > Bacteria > Alphaproteobacteria > Rhodopseudomonas)
Projected from a reference pathway through KEGG orthologs, so not all of it need apply to this organism.
Class: Metabolism > Xenobiotics biodegradation and metabolism

[Reactions]
  Bromoxynil => 3,5-Dibromo-4-hydroxybenzamide. Bromoxynil + H2O <=> 3,5-Dibromo-4-hydroxybenzamide (R07780, EC 4.2.1.84). Catalysed by nitrile hydratase subunit alpha: nthA (E0H22_04545); nitrile hydratase subunit beta: nthB (E0H22_04550).
  3-Fluorocatechol => 2-Fluoro-cis,cis-muconate. 3-Fluorocatechol + Oxygen <=> 2-Fluoro-cis,cis-muconate (R08114, EC 1.13.11.1). Catalysed by catechol 1,2-dioxygenase: E0H22_01970.
  5-Fluoromuconolactone => 2-Maleylacetate. 5-Fluoromuconolactone + H2O <=> 2-Maleylacetate + Hydrofluoric acid (R08120, EC 3.1.1.45). Catalysed by carboxymethylenebutenolidase: E0H22_25635, E0H22_20520.
  4-Fluorocatechol => 3-Fluoro-cis,cis-muconate. 4-Fluorocatechol + Oxygen <=> 3-Fluoro-cis,cis-muconate (R08115, EC 1.13.11.1). Catalysed by catechol 1,2-dioxygenase: E0H22_01970.
  3-Fluoro-cis,cis-muconate <=> 4-Fluoromuconolactone (R08116, EC 5.5.1.1). Catalysed by muconate cycloisomerase: E0H22_19190.
  4-Fluoromuconolactone => 2-Maleylacetate. 4-Fluoromuconolactone + H2O <=> 2-Maleylacetate + Hydrofluoric acid (R08121, EC 3.1.1.45). Catalysed by carboxymethylenebutenolidase: E0H22_25635, E0H22_20520.
